# Photosynthesis > photophosphorylation > photosystem II > PS-II complex > reaction center complex > component CP43/PsbC

Organism: Solanum lycopersicum
Source: MapMan bin assignment (PLAZA 5.0)

Genes assigned to this bin (3):
- Solyc00g500054.1
- Solyc00g500136.1
- Solyc00g500206.1

Identifier: 1.1.1.2.1.4
Parent bin: Photosynthesis > photophosphorylation > photosystem II > PS-II complex > reaction center complex
